A KEGG organism pathway
Organism: Vibrio nigripulchritudo (Prokaryotes > Bacteria > other Gammaproteobacteria > Vibrio)
The steps and any description are KEGG's general ones. This genome's genes are matched to them by orthology.

## Genes
* rnc (VIBNI_A0114): Ribonuclease 3 [K03685; EC 3.1.26.3]
* orn (VIBNI_A3227): oligoribonuclease [K13288; EC 3.1.-.-]

Name of this pathway: Ribosome biogenesis in eukaryotes - Vibrio nigripulchritudo
KEGG pathway vni03008
Class: Genetic Information Processing > Translation

Ribosomes are the cellular factories responsible for making proteins. In eukaryotes, ribosome biogenesis involves the production and correct assembly of four rRNAs and about 80 ribosomal proteins. It requires hundreds of factors not present in the mature particle. In the absence of these proteins, ribosome biogenesis is stalled and cell growth is terminated even under optimal growth conditions. The primary pre-rRNA transcript is assembled into the 90S pre-ribosome, which contains both 40S and 60S assembly factors. Within this complex, the pre-rRNA is cleaved. pre-60S ribosomes are subjected to several sequential processing steps in the nucleoplasm involving numerous assembly intermediates before it is exported to the cytoplasm and matured into the 60S ribosomal subunit. The pre-40S ribosome is matured to the small ribosomal subunit in the cytoplasm by cleavage.
